Glycolysis / Gluconeogenesis in Streptoalloteichus hindustanus DSM 44523
Subsystem of EMBL GEMs Streptoalloteichus hindustanus DSM 44523, a genome-scale metabolic model of Streptoalloteichus hindustanus DSM 44523. It holds 20 reactions and 34 genes.
The model file names no subsystems; reactions are grouped by the subsystem or pathway that their identifiers have in BiGG, VMH, KEGG or MetaCyc, so a group may be only a fragment of its pathway.

reaction | equation | compartment | EC | gene rule | PMID
Alcohol dehydrogenase (ethanol, NADP) | Ethanol + NADP+ <=> Acetaldehyde + H+ + NADPH | cytosol | 1.1.1.1, 1.1.1.184, 1.1.1.2 | WP_073485981.1 or WP_073488660.1 | -
Enolase | D-Glycerate 2-phosphate <=> H2O + Phosphoenolpyruvate | cytosol | 4.2.1.11 | WP_073488279.1 | -
Pyruvate kinase | ADP + H+ + Phosphoenolpyruvate => ATP + Pyruvate | cytosol | 2.7.1.40 | WP_073480351.1 or WP_073481358.1 | -
Pyruvate dehydrogenase | CoA + NAD+ + Pyruvate => Acetyl-CoA + CO2 + NADH | cytosol | 2.3.1.12 | WP_073482418.1 and WP_073488612.1 and WP_073489689.1 | -
Phosphoenolpyruvate synthase | ATP + H2O + Pyruvate => AMP + 2 H+ + Phosphoenolpyruvate + Phosphate | cytosol | 2.7.9.2 | WP_073486431.1 | -
Fructose-bisphosphate aldolase | D-Fructose 1,6-bisphosphate <=> Dihydroxyacetone phosphate + Glyceraldehyde 3-phosphate | cytosol | 4.1.2.13 | WP_073479574.1 or WP_073479587.1 | -
Triose-phosphate isomerase | Dihydroxyacetone phosphate <=> Glyceraldehyde 3-phosphate | cytosol | 5.3.1.1 | WP_073480493.1 | -
Glyceraldehyde-3-phosphate dehydrogenase | Glyceraldehyde 3-phosphate + NAD+ + Phosphate <=> 3-Phospho-D-glyceroyl phosphate + H+ + NADH | cytosol | 1.2.1.59 | WP_073480491.1 | -
Phosphoglycerate kinase | 3-Phospho-D-glycerate + ATP <=> 3-Phospho-D-glyceroyl phosphate + ADP | cytosol | 2.7.2.3 | WP_073480492.1 | -
Fructose-bisphosphatase | D-Fructose 1,6-bisphosphate + H2O => D-Fructose 6-phosphate + Phosphate | cytosol | 3.1.3.11 | WP_073486944.1 or WP_073487791.1 | -
Glucose-6-phosphate isomerase | D-Glucose 6-phosphate <=> D-Fructose 6-phosphate | cytosol | 5.3.1.9 | WP_073480502.1 | -
Glycine-cleavage complex | NAD+ + Dihydrolipolprotein => H+ + NADH + Lipoylprotein | cytosol | 1.8.1.4 | WP_073482476.1 and WP_073487849.1 | -
Hexokinase (D-glucose:ATP) | ATP + D-Glucose => ADP + D-Glucose 6-phosphate + H+ | cytosol | 2.7.1.2 | WP_073479585.1 or WP_073482687.1 or WP_073485069.1 or WP_083959247.1 | -
PEPCK re | GTP + Oxaloacetate => CO2 + GDP + Phosphoenolpyruvate | cytosol | 4.1.1.32 | WP_073479683.1 | -
Phosphoglycerate mutase | D-Glycerate 2-phosphate <=> 3-Phospho-D-glycerate | cytosol | 5.4.2.12 | WP_073479425.1 or WP_073479449.1 or WP_073489745.1 or WP_073490190.1 or WP_083960312.1 | -
1,4-alpha-glucan branching enzyme (glycogen -> bglycogen) | Glycogen => Branching glycogen | cytosol | 2.4.1.18 | WP_073485282.1 | -
Glycogen debranching enzyme (bglycogen -> glycogen) | Branching glycogen => Glycogen | cytosol | 2.4.1.18 | WP_073481017.1 | -
Glycogen phosphorylase | Glycogen + Phosphate => D-Glucose 1-phosphate | cytosol | - | WP_073485282.1 or WP_073485290.1 | -
Glucose-1-phosphate adenylyltransferase | ATP + D-Glucose 1-phosphate + H+ => ADPglucose + Diphosphate | cytosol | 2.7.7.27 | WP_073487079.1 | -
Glycogen synthase (ADPGlc) | ADPglucose => ADP + Glycogen + H+ | cytosol | 2.4.1.21 | WP_073488820.1 | -